Pathway: DNA replication - Collinsella stercoris
KEGG pathway cstc03030
Organism: Collinsella stercoris (Prokaryotes > Bacteria > Actinomycetota > Collinsella)
Genes are placed on KEGG's reference pathway by orthology. The organism may not use every step.
Class: Genetic Information Processing > Replication and repair

Genes:
- LK434_08465: DNA polymerase III subunit epsilon [K02342; EC 2.7.7.7]
- dnaE (LK434_01290): DNA polymerase III subunit alpha [K02337; EC 2.7.7.7]
- dnaX (LK434_07850): DNA polymerase III subunit gamma/tau [K02343; EC 2.7.7.7]
- LK434_06450: DNA polymerase III subunit delta' [K02341; EC 2.7.7.7]
- holA (LK434_02325): DNA polymerase III subunit delta [K02340; EC 2.7.7.7]
- dnaN (LK434_08530): DNA polymerase III subunit beta [K02338; EC 2.7.7.7]
- dnaB (LK434_08225): replicative DNA helicase [K02314; EC 5.6.2.3]
- dnaG (LK434_02210): DNA primase [K02316; EC 2.7.7.101]
- ssb (LK434_08240): single-stranded DNA-binding protein [K03111]
- ssb (LK434_08660): single-stranded DNA-binding protein [K03111]
- ssb (LK434_10345): single-stranded DNA-binding protein [K03111]
- rnhA (LK434_04130): ribonuclease HI [K03469; EC 3.1.26.4]
- LK434_03215: ribonuclease HII [K03470; EC 3.1.26.4]
- polA (LK434_04780): DNA polymerase I [K02335; EC 2.7.7.7]
- ligA (LK434_06275): NAD-dependent DNA ligase LigA [K01972; EC 6.5.1.2]
